ATF6B (ATF6-beta) activates chaperones

Organism: Mus musculus
Source: Reactome R-MMU-8874177; GO: endoplasmic reticulum unfolded protein response (GO:0030968)

Inferred computationally, by protein orthology, from the curated human pathway; names of forms and residue numbers follow that pathway's proteins.

Part of: Unfolded Protein Response (UPR)

References, PMID: 11158310, 40281769, 25821458, 11256944, 14973138, 19693772, 17522056

Steps in order:

1. MBTPS1 (S1P) cleaves ATF6B (ATF6-beta)
Inputs: ATF6B {glycosylated residue at 476, glycosylated residue at 505, glycosylated residue at 610, glycosylated residue at 627, glycosylated residue at 676}
Outputs: ATF6B(2-440) + ATF6B(441-703) {glycosylated residue at 476, glycosylated residue at 505, glycosylated residue at 610, glycosylated residue at 627, glycosylated residue at 676}
Location: Golgi membrane
Catalyst: Mbtps1, serine-type endopeptidase activity (EC 3.4.21.-)
References, PMID: 40281769, 11256944, 19693772, 25447309, 17522056
Followed by: step 2

2. MBTPS2 (S2P) cleaves ATF6B (ATF6-beta)
Inputs: ATF6B(2-440) [Golgi membrane]
Outputs: ATF6B(2-398) [cytosol] + ATF6B(399-440) [Golgi membrane]
Catalyst: MBTPS2 [Golgi membrane], metalloendopeptidase activity (EC 3.4.24.-)
References, PMID: 40281769, 11256944, 19693772, 25447309, 17522056
Followed by: step 3

3. ATF6B (ATF6-beta) translocates from the cytosol to the nucleus
Inputs: ATF6B(2-398) [cytosol]
Outputs: ATF6B(2-398) [nucleoplasm]
References, PMID: 11158310, 11256944, 19693772, 14973138, 25447309, 17522056, 26648175

Participating genes (3): Atf6b, Mbtps1, Mbtps2